Target: Tceal7
Organism: Mus musculus (translated from human by orthology)
Evidence: text mining, prediction, high-throughput screens or automatic expansion of pathway diagrams; not curated as such by hand
Identifier: A3KGA4
Protein name: Transcription elongation factor A protein-like 7

Text-mined or predicted regulation:
- Myc (Myc proto-oncogene protein) induces transcription of Tceal7 [ExTRI; PMID 18806825, 20454512]
- Max (Protein max) induces transcription of Tceal7 [ExTRI; PMID 18806825]
- Transcription factors without a cited paper, each regulates transcription of Tceal7: Ctcf [PAZAR, DoRothEA confidence D]